# Pentose and glucuronate interconversions - Vibrio mimicus
KEGG pathway vmi00040
Organism: Vibrio mimicus (Prokaryotes > Bacteria > other Gammaproteobacteria > Vibrio)
Derived from the reference map by orthology, which does not show that the pathway is active here.
Class: Metabolism > Carbohydrate metabolism

## Glucuronate degradation, glucuronate => pyruvate + glyceraldehyde-3P (module M00061, complete in this genome)
(1) D-Glucuronate <=> D-Fructuronate (R01482, EC 5.3.1.12). Catalysed by glucuronate isomerase: AL543_01785.
(2) D-Fructuronate <=> D-Mannonate. D-Mannonate + NAD+ <=> D-Fructuronate + NADH + H+ (R02454, EC 1.1.1.57). Catalysed by fructuronate reductase: AL543_01790.
(3) D-Mannonate <=> 2-Dehydro-3-deoxy-D-gluconate. D-Mannonate <=> 2-Dehydro-3-deoxy-D-gluconate + H2O (R05606, EC 4.2.1.8). Catalysed by mannonate dehydratase: uxuA (AL543_01815).
(4) 2-Dehydro-3-deoxy-D-gluconate <=> 2-Dehydro-3-deoxy-6-phospho-D-gluconate. ATP + 2-Dehydro-3-deoxy-D-gluconate <=> ADP + 2-Dehydro-3-deoxy-6-phospho-D-gluconate (R01541, EC 2.7.1.45). Catalysed by 2-dehydro-3-deoxygluconokinase: AL543_01780, AL543_05790.
(5) 2-Dehydro-3-deoxy-6-phospho-D-gluconate <=> Pyruvate + D-Glyceraldehyde 3-phosphate. 2-Dehydro-3-deoxy-6-phospho-D-gluconate <=> D-Glyceraldehyde 3-phosphate + Pyruvate (R05605, EC 4.1.2.14). Catalysed by 2-dehydro-3-deoxyphosphogluconate aldolase / (4S)-4-hydroxy-2-oxoglutarate aldolase: AL543_01775, AL543_05785, AL543_10445.

## Further reactions
  UDP-glucose <=> UDP-glucuronate. UDP-glucose + H2O + 2 NAD+ <=> UDP-glucuronate + 2 NADH + 2 H+ (R00286, EC 1.1.1.22). Catalysed by UDPglucose 6-dehydrogenase: AL543_03140.
  D-Glucose 1-phosphate => UDP-glucose. UTP + D-Glucose 1-phosphate <=> Diphosphate + UDP-glucose (R00289, EC 2.7.7.9). Catalysed by UTP--glucose-1-phosphate uridylyltransferase: galU (AL543_11120).
  D-Galacturonate <=> D-Tagaturonate (R01983, EC 5.3.1.12). Catalysed by glucuronate isomerase: AL543_01785.
  3-Dehydro-L-gulonate 6-phosphate => L-Xylulose 5-phosphate. 3-Dehydro-L-gulonate 6-phosphate + H+ <=> L-Xylulose 5-phosphate + CO2 (R07125, EC 4.1.1.85). Catalysed by 3-dehydro-L-gulonate-6-phosphate decarboxylase: ulaD (AL543_02910).
  5-Dehydro-4-deoxy-D-glucuronate <=> (4S)-4,6-Dihydroxy-2,5-dioxohexanoate (R04383, EC 5.3.1.17). Catalysed by 4-deoxy-L-threo-5-hexosulose-uronate ketol-isomerase: AL543_05795.
  2-Dehydro-3-deoxy-D-gluconate <=> (4S)-4,6-Dihydroxy-2,5-dioxohexanoate. 2-Dehydro-3-deoxy-D-gluconate + NAD+ <=> (4S)-4,6-Dihydroxy-2,5-dioxohexanoate + NADH + H+ (R01542, EC 1.1.1.127). Catalysed by 2-dehydro-3-deoxy-D-gluconate 5-dehydrogenase: kduD (AL543_05775).
  D-Ribulose 5-phosphate <=> D-Xylulose 5-phosphate (R01529, EC 5.1.3.1). Catalysed by ribulose-phosphate 3-epimerase: AL543_07985.
  D-Ribulose 1-phosphate <=> Glycerone phosphate + Glycolaldehyde (R12696, EC 4.1.2.17). Catalysed by L-fuculose-phosphate aldolase: fucA (AL543_02965).
  L-Ribulose 5-phosphate <=> L-Xylulose 5-phosphate (R03244, EC 5.1.3.22). Catalysed by L-ribulose-5-phosphate 3-epimerase: AL543_02905.
  L-Ribulose 5-phosphate <=> D-Xylulose 5-phosphate (R05850, EC 5.1.3.4). Catalysed by L-ribulose-5-phosphate 4-epimerase: araD (AL543_02920).

## Modules complete in this genome
  Glucuronate degradation, glucuronate => pyruvate + glyceraldehyde-3P (M00061)
